DTTP biosynthesis in Eubacterium ramulus

Class: Pyrimidine metabolism. Proteins placed by automatic annotation (unreviewed entries).

Member: thymidylate synthase (EC 2.1.1.45). Genes: thyA (LG34_11175, A0A2V1JN95)
  dUMP + (6R)-5,10-methylene-5,6,7,8-tetrahydrofolate = 7,8-dihydrofolate + dTMP [RHEA:12104]
